# Teichoic acid biosynthesis - Corynebacterium frankenforstense
KEGG pathway cfk00552
Organism: Corynebacterium frankenforstense (Prokaryotes > Bacteria > Actinomycetota > Corynebacterium)
Derived from the reference map by orthology, which does not show that the pathway is active here.
Class: Metabolism > Glycan biosynthesis and metabolism

## Reactions
  di-trans,poly-cis-Undecaprenyl diphosphate => di-trans,poly-cis-Undecaprenyl phosphate. di-trans,poly-cis-Undecaprenyl diphosphate + H2O <=> di-trans,poly-cis-Undecaprenyl phosphate + Orthophosphate (R05627, EC 3.6.1.27). Catalysed by undecaprenyl-diphosphatase: CFRA_05755.
  UDP-N-acetyl-D-glucosamine + di-trans,poly-cis-Undecaprenyl phosphate => N-Acetyl-alpha-D-glucosaminyl-diphospho-ditrans,octacis-undecaprenol. UDP-N-acetyl-D-glucosamine + di-trans,poly-cis-Undecaprenyl phosphate <=> N-Acetyl-alpha-D-glucosaminyl-diphospho-ditrans,octacis-undecaprenol + UMP (R12859, EC 2.7.8.33). Catalysed by UDP-GlcNAc:undecaprenyl-phosphate/decaprenyl-phosphate GlcNAc-1-phosphate transferase: CFRA_06945.
